L-threonine biosynthesis in Aspergillus neoniger CBS 115656

Class: Amino-acid biosynthesis. Proteins placed by automatic annotation (unreviewed entries).

Sub-pathway: L-threonine from L-aspartate
Step 3 of 5: homoserine dehydrogenase (EC 1.1.1.3). Genes: BO87DRAFT_360442 (A0A318YHI2)
  L-homoserine + NADP(+) = L-aspartate 4-semialdehyde + NADPH + H(+) [RHEA:15761]
Step 4 of 5: homoserine kinase (EC 2.7.1.39). Genes: BO87DRAFT_342587 (A0A318Y970)
  L-homoserine + ATP = O-phospho-L-homoserine + ADP + H(+) [RHEA:13985]
Step 5 of 5: threonine synthase (EC 4.2.3.1). Genes: BO87DRAFT_372335 (A0A318YW74)
  O-phospho-L-homoserine + H2O = L-threonine + phosphate [RHEA:10840]
